A KEGG organism pathway
Organism: Xanthomonas bundabergensis (Prokaryotes > Bacteria > other Gammaproteobacteria > Xanthomonas)
The steps and any description are KEGG's general ones. This genome's genes are matched to them by orthology.
Only part of this genome's gene assignments is listed here.

## Reaction sequence 1 (genes listed for only part of it)
(1) UDP => dUDP. Reaction R02018.
(2) dUDP <=> dUTP. ATP + dUDP <=> ADP + dUTP (R02331, EC 2.7.4.6). Catalysed by nucleoside-diphosphate kinase: ndk (AB3X10_10685).
(3) dUTP => dUMP. dUTP + H2O <=> dUMP + Diphosphate (R02100, EC 3.6.1.23). Catalysed by dUTP diphosphatase: dut (AB3X10_02490).
(4) dUMP => dTMP. Reaction R02101 or R06613.
(5) dTMP => dTDP. ATP + dTMP <=> ADP + dTDP (R02094, EC 2.7.4.9). Catalysed by dTMP kinase: tmk (AB3X10_16955).
(6) dTDP <=> dTTP. ATP + dTDP <=> ADP + dTTP (R02093, EC 2.7.4.6). Catalysed by nucleoside-diphosphate kinase: ndk.

## Reaction sequence 2 (genes listed for only part of it)
(1) L-Glutamine => Carbamoyl phosphate. 2 ATP + L-Glutamine + HCO3- + H2O <=> 2 ADP + Orthophosphate + L-Glutamate + Carbamoyl phosphate (R00575, EC 6.3.5.5). Catalysed by carbamoyl-phosphate synthase large subunit: carB (AB3X10_12335); carbamoyl-phosphate synthase small subunit: carA (AB3X10_12345).
(2) Carbamoyl phosphate => N-Carbamoyl-L-aspartate. Carbamoyl phosphate + L-Aspartate <=> Orthophosphate + N-Carbamoyl-L-aspartate (R01397, EC 2.1.3.2). Catalysed by aspartate carbamoyltransferase catalytic subunit: AB3X10_07040.
(3) N-Carbamoyl-L-aspartate <=> (S)-Dihydroorotate. Reaction R01993.
(4) (S)-Dihydroorotate <=> Orotate. (S)-Dihydroorotate + Quinone <=> Orotate + Hydroquinone (R01868, EC 1.3.5.2). Catalysed by dihydroorotate dehydrogenase: AB3X10_12595.
(5) Orotate + 5-Phospho-alpha-D-ribose 1-diphosphate <=> Orotidine 5'-phosphate. Orotidine 5'-phosphate + Diphosphate <=> Orotate + 5-Phospho-alpha-D-ribose 1-diphosphate (R01870, EC 2.4.2.10). Catalysed by orotate phosphoribosyltransferase: pyrE (AB3X10_02505).
(6) Orotidine 5'-phosphate => UMP. Orotidine 5'-phosphate <=> UMP + CO2 (R00965, EC 4.1.1.23). Catalysed by orotidine-5'-phosphate decarboxylase: pyrF (AB3X10_22780).

## Reaction sequence 3 (genes listed for only part of it)
(1) UMP <=> UDP. ATP + UMP <=> ADP + UDP (R00158, EC 2.7.4.22). Catalysed by uridylate kinase: pyrH (AB3X10_08310).
(2) UDP <=> UTP. ATP + UDP <=> ADP + UTP (R00156, EC 2.7.4.6). Catalysed by nucleoside-diphosphate kinase: ndk.
(3) UTP => CTP. Reaction R00571 or R00573.
(4) CTP <=> CDP. ATP + CDP <=> ADP + CTP (R00570, EC 2.7.4.6). Catalysed by nucleoside-diphosphate kinase: ndk.

## Further reactions
Uracil => UMP. UMP + Diphosphate <=> Uracil + 5-Phospho-alpha-D-ribose 1-diphosphate (R00966, EC 2.4.2.9). Catalysed by uracil phosphoribosyltransferase: upp (AB3X10_14340).
UMP => Uridine. UMP + H2O <=> Uridine + Orthophosphate (R00963, EC 3.1.3.5, 3.1.3.-). Catalysed by 5'/3'-nucleotidase: surE (AB3X10_13255); pyrimidine 5'-nucleotidase: yjjG (AB3X10_22615).
UMP => Uracil. UMP + H2O <=> Uracil + D-Ribose 5-phosphate (R12955, EC 3.2.2.10). Catalysed by pyrimidine/purine-5'-nucleotide nucleosidase: ppnN (AB3X10_09070).
dUMP => dUDP. ATP + dUMP <=> ADP + dUDP (R02098, EC 2.7.4.9). Catalysed by dTMP kinase: tmk.
dUMP => Deoxyuridine. dUMP + H2O <=> Deoxyuridine + Orthophosphate (R02102, EC 3.1.3.5, 3.1.3.-). Catalysed by 5'/3'-nucleotidase: surE; pyrimidine 5'-nucleotidase: yjjG.
Deoxyuridine => dUMP. ATP + Deoxyuridine <=> ADP + dUMP (R02099, EC 2.7.1.21). Catalysed by thymidine kinase: AB3X10_23060.
dTMP => Thymidine. dTMP + H2O <=> Thymidine + Orthophosphate (R01569, EC 3.1.3.5, 3.1.3.-). Catalysed by 5'/3'-nucleotidase: surE; pyrimidine 5'-nucleotidase: yjjG.
Thymidine => dTMP. ATP + Thymidine <=> ADP + dTMP (R01567, EC 2.7.1.21). Catalysed by thymidine kinase: AB3X10_23060.
dTMP => Thymine. dTMP + H2O <=> Thymine + 2-Deoxy-D-ribose 1-phosphate (R12956, EC 3.2.2.10). Catalysed by pyrimidine/purine-5'-nucleotide nucleosidase: ppnN.
dTTP => dTMP. dTTP + H2O <=> dTMP + Diphosphate (R11323, EC 3.6.1.9). Catalysed by nucleoside triphosphate diphosphatase: mazG (AB3X10_06655).
UTP => UMP. UTP + H2O <=> UMP + Diphosphate (R00662, EC 3.6.1.9). Catalysed by nucleoside triphosphate diphosphatase: mazG.
CTP => CMP. CTP + H2O <=> CMP + Diphosphate (R00515, EC 3.6.1.9). Catalysed by nucleoside triphosphate diphosphatase: mazG.
CMP => Cytosine. CMP + H2O <=> Cytosine + D-Ribose 5-phosphate (R00510, EC 3.2.2.10). Catalysed by pyrimidine/purine-5'-nucleotide nucleosidase: ppnN.
CMP => Cytidine. CMP + H2O <=> Cytidine + Orthophosphate (R00511, EC 3.1.3.5, 3.1.3.-). Catalysed by 5'/3'-nucleotidase: surE; pyrimidine 5'-nucleotidase: yjjG.
CMP <=> CDP. ATP + CMP <=> ADP + CDP (R00512, EC 2.7.4.25). Catalysed by CMP/dCMP kinase: cmk (AB3X10_10630).
dCDP <=> dCTP. ATP + dCDP <=> ADP + dCTP (R02326, EC 2.7.4.6). Catalysed by nucleoside-diphosphate kinase: ndk.
dCMP => Deoxycytidine. dCMP + H2O <=> Deoxycytidine + Orthophosphate (R01664, EC 3.1.3.5, 3.1.3.-). Catalysed by 5'/3'-nucleotidase: surE; pyrimidine 5'-nucleotidase: yjjG.
dCMP <=> dCDP. ATP + dCMP <=> ADP + dCDP (R01665, EC 2.7.4.25). Catalysed by CMP/dCMP kinase: cmk.
2'-Deoxy-5-hydroxymethylcytidine-5'-diphosphate => 2'-Deoxy-5-hydroxymethylcytidine-5'-triphosphate. 2'-Deoxy-5-hydroxymethylcytidine-5'-diphosphate + ATP <=> 2'-Deoxy-5-hydroxymethylcytidine-5'-triphosphate + ADP (R00139, EC 2.7.4.6). Catalysed by nucleoside-diphosphate kinase: ndk.
dCTP => dUTP. dCTP + H2O <=> dUTP + Ammonia (R02325, EC 3.5.4.13). Catalysed by dCTP deaminase: dcd (AB3X10_14945).
3'-UMP => Uridine. 3'-UMP + H2O <=> Uridine + Orthophosphate (R01877, EC 3.1.3.6). Catalysed by 5'/3'-nucleotidase: surE.
3'-CMP => Cytidine. 3'-CMP + H2O <=> Cytidine + Orthophosphate (R02370, EC 3.1.3.6). Catalysed by 5'/3'-nucleotidase: surE.

Name of this pathway: Pyrimidine metabolism - Xanthomonas bundabergensis
KEGG pathway xbn00240
Class: Metabolism > Nucleotide metabolism

## Modules complete in this genome
Pyrimidine deoxyribonucleotide biosynthesis, UDP => dTTP (M00938)
